Pectin degradation in Maribacter luteus

Class: Glycan metabolism. Proteins placed by automatic annotation (unreviewed entries).

Sub-pathway: 2-dehydro-3-deoxy-D-gluconate from pectin
Step 1 of 5: pectinesterase (EC 3.1.1.11). Genes: pelA (GJ691_00560, A0A6I2MFR3)
  [(1->4)-alpha-D-galacturonosyl methyl ester](n) + n H2O = [(1->4)-alpha-D-galacturonosyl](n) + n methanol + n H(+) [RHEA:22380]
Step 4 of 5: 5-dehydro-4-deoxy-D-glucuronate isomerase (EC 5.3.1.17). Genes: kduI (GJ691_00660, A0A6I2MFT6), kduI (GJ691_00425, A0A6I2MMW4), kduI (GJ691_11435, A0A6I2MPQ2), kduI (GJ691_14045, A0A6I2MUU6)
  5-dehydro-4-deoxy-D-glucuronate = 3-deoxy-D-glycero-2,5-hexodiulosonate [RHEA:23896]
